# Cell wall organisation > cell wall hydroxycinnamic acids

Organism: Carpinus fangiana
Source: MapMan bin assignment (PLAZA 5.0)

Cell wall organisation > cell wall hydroxycinnamic acids > hydroxycinnamaldehyde dehydrogenase (3):
Cfa003271, Cfa003272, Cfa003273

Identifier: 21.5
Parent bin: Cell wall organisation
Child terms with annotated genes: Cell wall organisation > cell wall hydroxycinnamic acids > hydroxycinnamaldehyde dehydrogenase (3)
